L-arginine biosynthesis in Sphingobium quisquiliarum P25

Class: Amino-acid biosynthesis. Proteins placed by automatic annotation (unreviewed entries).

Sub-pathway: N(2)-acetyl-L-ornithine from L-glutamate
Step 1 of 4: amino-acid N-acetyltransferase (EC 2.3.1.1); glutamate N-acetyltransferase (EC 2.3.1.35). Genes: argJ (L288_01380, T0HNB4)
  L-glutamate + acetyl-CoA = N-acetyl-L-glutamate + CoA + H(+) [RHEA:24292]
  N(2)-acetyl-L-ornithine + L-glutamate = N-acetyl-L-glutamate + L-ornithine [RHEA:15349]
Step 2 of 4: acetylglutamate kinase (EC 2.7.2.8). Genes: argB (L288_11975, T0GYY9)
  N-acetyl-L-glutamate + ATP = N-acetyl-L-glutamyl 5-phosphate + ADP [RHEA:14629]
Step 3 of 4: N-acetyl-gamma-glutamyl-phosphate reductase (EC 1.2.1.38). Genes: argC (L288_09715, T0H5J7)
  N-acetyl-L-glutamate 5-semialdehyde + phosphate + NADP(+) = N-acetyl-L-glutamyl 5-phosphate + NADPH + H(+) [RHEA:21588]
Step 4 of 4: acetylornithine transaminase (EC 2.6.1.11). Genes: argD (L288_12310, T0I7P4)
  N(2)-acetyl-L-ornithine + 2-oxoglutarate = N-acetyl-L-glutamate 5-semialdehyde + L-glutamate [RHEA:18049]

Sub-pathway: carbamoyl phosphate from bicarbonate
Step 1 of 1: carbamoyl-phosphate synthase (glutamine-hydrolyzing) (EC 6.3.5.5). Genes: carA (L288_16690, T0GF29)
  hydrogencarbonate + L-glutamine + 2 ATP + H2O = carbamoyl phosphate + L-glutamate + 2 ADP + phosphate + 2 H(+) [RHEA:18633]
  L-glutamine + H2O = L-glutamate + NH4(+) [RHEA:15889]
Step 1 of 1: carbamoyl-phosphate synthase (glutamine-hydrolyzing) (EC 6.3.5.5); carbamoyl-phosphate synthase (ammonia) (EC 6.3.4.16). Genes: carB (L288_16695, T0GNU1)
  hydrogencarbonate + L-glutamine + 2 ATP + H2O = carbamoyl phosphate + L-glutamate + 2 ADP + phosphate + 2 H(+) [RHEA:18633]
  hydrogencarbonate + NH4(+) + 2 ATP = carbamoyl phosphate + 2 ADP + phosphate + 2 H(+) [RHEA:18029]

Sub-pathway: L-arginine from L-ornithine and carbamoyl phosphate
Step 2 of 3: argininosuccinate synthase (EC 6.3.4.5). Genes: argG (L288_05200, T0H9Z3)
  L-citrulline + L-aspartate + ATP = 2-(N(omega)-L-arginino)succinate + AMP + diphosphate + H(+) [RHEA:10932]
Step 3 of 3: argininosuccinate lyase (EC 4.3.2.1). Genes: argH (L288_11885, T0I8G5)
  2-(N(omega)-L-arginino)succinate = fumarate + L-arginine [RHEA:24020]
